EMBL GEMs Erwinia amylovora CFBP1430: Murein Recycling
Organism: Erwinia amylovora CFBP1430
34 reactions and 35 genes.
The model file names no subsystems; reactions are grouped by the subsystem or pathway that their identifiers have in BiGG, VMH, KEGG or MetaCyc, so a group may be only a fragment of its pathway.

1. D-alanine-D-alanine dipeptidase (ALAALAD), EC 3.4.13.22
   D-Alanyl-D-alanine + H2O => 2 D-Alanine  (cytosol)
   Genes: WP_004155712.1

2. L-alanyl-gamma-glutamate epimerase (ALAGLUE), EC 5.1.1.20
   L-alanine-D-glutamate <=> L-alanine-L-glutamate  (cytosol)
   Genes: ycjG [WP_004157692_1]

3. L-alanyl-gamma-L-glutamate peptidase (LALGP), EC 3.4.13.18
   L-alanine-L-glutamate + H2O => L-Alanine + L-Glutamate  (cytosol)
   Genes: pepD [WP_004156106_1]

4. Murein D,D-endopeptidase (murein3px4p) (periplasm) (MDDEP2pp)
   H2O + Two disacharide linked murein units, tripeptide crosslinked tetrapeptide (A2pm->D-ala) (middle of chain) => Two linked disacharide tetrapeptide and tripeptide murein units (uncrosslinked, middle of chain)  (periplasm)
   Genes: dacB [WP_004155111_1] or pbpG [WP_004156768_1] or mepA [WP_004158717_1]

5. Murein lytic transglycosylase (murein4p3p) (periplasm) (MLTGY2pp)
   Two linked disacharide tetrapeptide and tripeptide murein units (uncrosslinked, middle of chain) => N-Acetyl-D-glucosamine(anhydrous)N-Acetylmuramyl-tripeptide + N-Acetyl-D-glucosamine(anhydrous)N-Acetylmuramyl-tetrapeptide  (periplasm)
   Genes: mltA [WP_004155737_1] or mltB [WP_004155911_1] or mltD [WP_004156037_1] or emtA [WP_004157223_1] or mltF [WP_004159174_1] or sltY [WP_004159798_1] or mltC [WP_013036229_1]

6. N-Acetyl-D-glucosamine(anhydrous)N-Acetylmuramyl-tripeptide amidase (periplasm) (AGM3PApp)
   N-Acetyl-D-glucosamine(anhydrous)N-Acetylmuramyl-tripeptide + H2O => L-alanine-D-glutamate-meso-2,6-diaminoheptanedioate + N-Acetyl-D-glucosamine(anhydrous)N-Acetylmuramic acid  (periplasm)
   Genes: amiC [WP_004155735_1] or amiA [WP_004158935_1] or amiB [WP_004160143_1]

7. Tripeptide (LalaDgluMdap) transport via ABC system (periplasm) (3PEPTabcpp)
   ATP [cytosol] + H2O [cytosol] + L-alanine-D-glutamate-meso-2,6-diaminoheptanedioate [periplasm] => L-alanine-D-glutamate-meso-2,6-diaminoheptanedioate [cytosol] + ADP [cytosol] + H+ [cytosol] + Phosphate [cytosol]
   Genes: oppF [WP_004157765_1] and oppD [WP_004157766_1] and oppC [WP_004157767_1] and oppB [WP_004157771_1] and ACFXQC_RS09190 [WP_004162354_1]

8. UDP-N-acetylmuramate:L-alanyl-gamma-D-glutamyl-meso-diaminopimelate ligase (UM3PL)
   L-alanine-D-glutamate-meso-2,6-diaminoheptanedioate + ATP + UDP-N-acetylmuramate => ADP + H+ + Phosphate + UDP-N-acetylmuramoyl-L-alanyl-D-gamma-glutamyl-meso-2,6-diaminopimelate  (cytosol)
   Genes: mpl [WP_004160084_1]

9. GlcNAc-anhMurNAc transport in via proton symport (periplasm) (AGMt2pp)
   N-Acetyl-D-glucosamine(anhydrous)N-Acetylmuramic acid [periplasm] + H+ [periplasm] => N-Acetyl-D-glucosamine(anhydrous)N-Acetylmuramic acid [cytosol] + H+ [cytosol]
   Genes: ampG [WP_004156291_1]

10. N-Acetyl-D-glucosamine(anhydrous)N-Acetylmuramyl beta -1,4-N-acetylglucosaminidase (AGMH)
   N-Acetyl-D-glucosamine(anhydrous)N-Acetylmuramic acid + H2O => N-Acetyl-D-glucosamine + 1,6-anhydrous-N-Acetylmuramate  (cytosol)
   Genes: nagZ [WP_004157142_1]

11. N-acetylglucosamine kinase (ACGAMK), EC 2.7.1.59
   N-Acetyl-D-glucosamine + ATP => N-Acetyl-D-glucosamine 6-phosphate + ADP + H+  (cytosol)
   Genes: WP_004157191.1

12. 1,6-anhydrous-N-Acetylmuramate kinase (ANHMK)
   1,6-anhydrous-N-Acetylmuramate + ATP + H2O => N-acetylmuramate 6-phosphate + ADP + H+  (cytosol)
   Genes: WP_004157446.1

13. GlcNAc-anhMurNAc tripeptide transport in via proton symport (periplasm) (AGM3Pt2pp)
   N-Acetyl-D-glucosamine(anhydrous)N-Acetylmuramyl-tripeptide [periplasm] + H+ [periplasm] => N-Acetyl-D-glucosamine(anhydrous)N-Acetylmuramyl-tripeptide [cytosol] + H+ [cytosol]
   Genes: ampG [WP_004156291_1]

14. N-Acetyl-D-glucosamine(anhydrous)N-Acetylmuramyl-tripeptide amidase (AGM3PA)
   N-Acetyl-D-glucosamine(anhydrous)N-Acetylmuramyl-tripeptide + H2O => L-alanine-D-glutamate-meso-2,6-diaminoheptanedioate + N-Acetyl-D-glucosamine(anhydrous)N-Acetylmuramic acid  (cytosol)
   Genes: ACFXQC_RS09080 [WP_004157648_1] or ampD [WP_004159667_1]

15. N-Acetyl-D-glucosamine(anhydrous)N-Acetylmuramyl-tripeptide beta -1,4-N-acetylglucosaminidase (AGM3PH)
   N-Acetyl-D-glucosamine(anhydrous)N-Acetylmuramyl-tripeptide + H2O => N-Acetyl-D-glucosamine + 1,6-anhydrous-N-Acetylmuramyl-tripeptide  (cytosol)
   Genes: nagZ [WP_004157142_1]

16. Anhydrous-N-Acetylmuramyl-tripeptide amidase (AM3PA)
   1,6-anhydrous-N-Acetylmuramyl-tripeptide + H2O => L-alanine-D-glutamate-meso-2,6-diaminoheptanedioate + 1,6-anhydrous-N-Acetylmuramate  (cytosol)
   Genes: ACFXQC_RS09080 [WP_004157648_1] or ampD [WP_004159667_1]

17. N-Acetyl-D-glucosamine(anhydrous)N-Acetylmuramyl-tetrapeptide amidase (periplasm) (AGM4PApp)
   N-Acetyl-D-glucosamine(anhydrous)N-Acetylmuramyl-tetrapeptide + H2O => L-alanine-D-glutamate-meso-2,6-diaminoheptanedioate-D-alanine + N-Acetyl-D-glucosamine(anhydrous)N-Acetylmuramic acid  (periplasm)
   Genes: amiC [WP_004155735_1] or amiA [WP_004158935_1] or amiB [WP_004160143_1]

18. Tetrapeptide (LalaDgluMdapDala) transport via ABC system (periplasm) (4PEPTabcpp)
   ATP [cytosol] + H2O [cytosol] + L-alanine-D-glutamate-meso-2,6-diaminoheptanedioate-D-alanine [periplasm] => L-alanine-D-glutamate-meso-2,6-diaminoheptanedioate-D-alanine [cytosol] + ADP [cytosol] + H+ [cytosol] + Phosphate [cytosol]
   Genes: oppF [WP_004157765_1] and oppD [WP_004157766_1] and oppC [WP_004157767_1] and oppB [WP_004157771_1] and oppA [WP_004157772_1]

19. Tetrapeptide L,D-carboxypeptidase (4PCP)
   L-alanine-D-glutamate-meso-2,6-diaminoheptanedioate-D-alanine + H2O => L-alanine-D-glutamate-meso-2,6-diaminoheptanedioate + D-Alanine  (cytosol)
   Genes: ldcA [WP_004164200_1]

20. UDP-N-acetylmuramate:L-alanyl-gamma-D-glutamyl-meso-diaminopimelate-D-alanine ligase (UM4PL)
   L-alanine-D-glutamate-meso-2,6-diaminoheptanedioate-D-alanine + ATP + UDP-N-acetylmuramate => ADP + H+ + Phosphate + UDP-N-acetylmuramoyl-L-alanyl-D-gamma-glutamyl-meso-2,6-diaminopimelate-D-alanine  (cytosol)
   Genes: mpl [WP_004160084_1]

21. UDP-N-acetylmuramoyl-L-alanyl-D-gamma-glutamyl-meso-2,6-diaminopimelate-D-alanine L,D-carboxypeptidase (UM4PCP)
   H2O + UDP-N-acetylmuramoyl-L-alanyl-D-gamma-glutamyl-meso-2,6-diaminopimelate-D-alanine => D-Alanine + UDP-N-acetylmuramoyl-L-alanyl-D-gamma-glutamyl-meso-2,6-diaminopimelate  (cytosol)
   Genes: ldcA [WP_004164200_1]

22. GlcNAc-anhMurNAc tetrapeptide transport in via proton symport (periplasm) (AGM4Pt2pp)
   N-Acetyl-D-glucosamine(anhydrous)N-Acetylmuramyl-tetrapeptide [periplasm] + H+ [periplasm] => N-Acetyl-D-glucosamine(anhydrous)N-Acetylmuramyl-tetrapeptide [cytosol] + H+ [cytosol]
   Genes: ampG [WP_004156291_1]

23. N-Acetyl-D-glucosamine(anhydrous)N-Acetylmuramyl-tetrapeptide amidase (AGM4PA)
   N-Acetyl-D-glucosamine(anhydrous)N-Acetylmuramyl-tetrapeptide + H2O => L-alanine-D-glutamate-meso-2,6-diaminoheptanedioate-D-alanine + N-Acetyl-D-glucosamine(anhydrous)N-Acetylmuramic acid  (cytosol)
   Genes: ACFXQC_RS09080 [WP_004157648_1] or ampD [WP_004159667_1]

24. N-Acetyl-D-glucosamine(anhydrous)N-Acetylmuramyl-tetrapeptide L,D-carboxypeptidase (AGM4PCP)
   N-Acetyl-D-glucosamine(anhydrous)N-Acetylmuramyl-tetrapeptide + H2O => D-Alanine + N-Acetyl-D-glucosamine(anhydrous)N-Acetylmuramyl-tripeptide  (cytosol)
   Genes: ldcA [WP_004164200_1]

25. N-Acetyl-D-glucosamine(anhydrous)N-Acetylmuramyl-tetrapeptide beta -1,4-N-acetylglucosaminidase (AGM4PH)
   N-Acetyl-D-glucosamine(anhydrous)N-Acetylmuramyl-tetrapeptide + H2O => N-Acetyl-D-glucosamine + 1,6-anhydrous-N-Acetylmuramyl-tetrapeptide  (cytosol)
   Genes: nagZ [WP_004157142_1]

26. Anhydrous-N-Acetylmuramyl-tetrapeptide amidase (AM4PA)
   1,6-anhydrous-N-Acetylmuramyl-tetrapeptide + H2O => L-alanine-D-glutamate-meso-2,6-diaminoheptanedioate-D-alanine + 1,6-anhydrous-N-Acetylmuramate  (cytosol)
   Genes: ACFXQC_RS09080 [WP_004157648_1] or ampD [WP_004159667_1]

27. Anhydrous-N-Acetylmuramyl-tetrapeptide L,D-carboxypeptidase (AM4PCP)
   1,6-anhydrous-N-Acetylmuramyl-tetrapeptide + H2O => D-Alanine + 1,6-anhydrous-N-Acetylmuramyl-tripeptide  (cytosol)
   Genes: ldcA [WP_004164200_1]

28. Murein D,D-endopeptidase (murein5px4p) (periplasm) (MDDEP3pp)
   H2O + Two disacharide linked murein units, pentapeptide crosslinked tetrapeptide (A2pm->D-ala) (middle of chain) => Two linked disacharide pentapeptide and tetrapeptide murein units (uncrosslinked, middle of chain)  (periplasm)
   Genes: dacB [WP_004155111_1] or pbpG [WP_004156768_1] or mepA [WP_004158717_1]

29. Murein D,D-endopeptidase (murein4px4px4p) (periplasm) (MDDEP4pp)
   H2O + Three disacharide linked murein units (tetrapeptide crosslinked tetrapeptide (A2pm->D-ala) & tetrapeptide corsslinked tetrapeptide (A2pm->D-ala)) (middle of chain) => Three disacharide linked murein units (tetrapeptide crosslinked tetrapeptide (A2pm->D-ala), one uncrosslinked tetrapaptide) (middle of chain)  (periplasm)
   Genes: dacB [WP_004155111_1] or pbpG [WP_004156768_1] or mepA [WP_004158717_1]

30. Murein lytic transglycosylase (murein4px4p4p) (periplasm) (MLTGY4pp)
   Three disacharide linked murein units (tetrapeptide crosslinked tetrapeptide (A2pm->D-ala), one uncrosslinked tetrapaptide) (middle of chain) => N-Acetyl-D-glucosamine(anhydrous)N-Acetylmuramyl-tetrapeptide + Two disacharide linked murein units, tetrapeptide corsslinked tetrapeptide (A2pm->D-ala) (middle of chain)  (periplasm)
   Genes: mltA [WP_004155737_1] or mltB [WP_004155911_1] or mltD [WP_004156037_1] or emtA [WP_004157223_1] or mltF [WP_004159174_1] or sltY [WP_004159798_1] or mltC [WP_013036229_1]

31. Murein D,D-endopeptidase (murein4px4p) (periplasm) (MDDEP1pp)
   H2O + Two disacharide linked murein units, tetrapeptide corsslinked tetrapeptide (A2pm->D-ala) (middle of chain) => Two linked disacharide tetrapeptide murein units (uncrosslinked, middle of chain)  (periplasm)
   Genes: dacB [WP_004155111_1] or pbpG [WP_004156768_1] or mepA [WP_004158717_1]

32. Murein lytic transglycosylase (murein4p4p) (periplasm) (MLTGY1pp)
   Two linked disacharide tetrapeptide murein units (uncrosslinked, middle of chain) => 2 N-Acetyl-D-glucosamine(anhydrous)N-Acetylmuramyl-tetrapeptide  (periplasm)
   Genes: mltA [WP_004155737_1] or mltB [WP_004155911_1] or mltD [WP_004156037_1] or emtA [WP_004157223_1] or mltF [WP_004159174_1] or sltY [WP_004159798_1] or mltC [WP_013036229_1]

33. Murein L,D-endopeptidase (murein5px3p) (periplasm) (MLDEP2pp)
   H2O + Two disacharide linked murein units, pentapeptide corsslinked tripeptide (A2pm->A2pm) (middle of chain) => Two linked disacharide pentapeptide and tripeptide murein units (uncrosslinked, middle of chain)  (periplasm)
   Genes: ptrA [WP_004155729_1] or sppA [WP_004157810_1] or mepM [WP_004157954_1] or WP_004159031.1 or envC [WP_033477523_1]

34. Murein lytic transglycosylase (murein3p3p) (periplasm) (MLTGY3pp)
   Two linked disacharide tripeptide murein units (uncrosslinked, middle of chain) => 2 N-Acetyl-D-glucosamine(anhydrous)N-Acetylmuramyl-tripeptide  (periplasm)
   Genes: mltA [WP_004155737_1] or mltB [WP_004155911_1] or mltD [WP_004156037_1] or emtA [WP_004157223_1] or mltF [WP_004159174_1] or sltY [WP_004159798_1] or mltC [WP_013036229_1]

Genes: oppF, oppD, oppC, oppB, ACFXQC_RS09190, ldcA, oppA, WP_004157191.1, ACFXQC_RS09080, ampD, amiC, amiA, amiB, nagZ, ampG, WP_004155712.1, ycjG, WP_004157446.1, pepD, dacB, pbpG, mepA, ptrA, sppA, mepM, WP_004159031.1, envC, mltA, mltB, mltD, emtA, mltF, sltY, mltC, mpl